A KEGG organism pathway
Organism: Thiomicrospira microaerophila (Prokaryotes > Bacteria > other Gammaproteobacteria > Thiomicrospira)
Projected from a reference pathway through KEGG orthologs, so not all of it need apply to this organism.

Reaction sequence 1
Step 1: L-Glutamate => L-Glutamyl-tRNA(Glu). tRNA(Glu) + L-Glutamate + ATP <=> L-Glutamyl-tRNA(Glu) + Diphosphate + AMP (R05578, EC 6.1.1.17). Catalysed by glutamyl-tRNA synthetase: gltX (JX580_05390).
Step 2: L-Glutamyl-tRNA(Glu) => (S)-4-Amino-5-oxopentanoate. L-Glutamyl-tRNA(Glu) + NADPH + H+ <=> (S)-4-Amino-5-oxopentanoate + tRNA(Glu) + NADP+ (R04109, EC 1.2.1.70). Catalysed by glutamyl-tRNA reductase: JX580_06320.
Step 3: (S)-4-Amino-5-oxopentanoate => 5-Aminolevulinate. 5-Aminolevulinate <=> (S)-4-Amino-5-oxopentanoate (R02272, EC 5.4.3.8). Catalysed by glutamate-1-semialdehyde 2,1-aminomutase: hemL (JX580_01940).
Step 4: 5-Aminolevulinate => Porphobilinogen. 2 5-Aminolevulinate <=> Porphobilinogen + 2 H2O (R00036, EC 4.2.1.24). Catalysed by porphobilinogen synthase: hemB (JX580_10670).
Step 5: Porphobilinogen => Hydroxymethylbilane. 4 Porphobilinogen + H2O <=> Hydroxymethylbilane + 4 Ammonia (R00084, EC 2.5.1.61). Catalysed by hydroxymethylbilane synthase: hemC (JX580_11755).
Step 6: Hydroxymethylbilane => Uroporphyrinogen III. Hydroxymethylbilane <=> Uroporphyrinogen III + H2O (R03165, EC 4.2.1.75). Catalysed by uroporphyrinogen-III synthase: JX580_11760.
Step 7: Uroporphyrinogen III => Coproporphyrinogen III. Uroporphyrinogen III <=> Coproporphyrinogen III + 4 CO2 (R03197, EC 4.1.1.37). Catalysed by uroporphyrinogen decarboxylase: hemE (JX580_00180).
Step 8: Coproporphyrinogen III => Protoporphyrinogen IX. Coproporphyrinogen III + Oxygen <=> Protoporphyrinogen IX + 2 CO2 + 2 H2O (R03220, EC 1.3.3.3). Catalysed by coproporphyrinogen III oxidase: hemF (JX580_11670). Alternatively: Coproporphyrinogen III + 2 S-Adenosyl-L-methionine <=> Protoporphyrinogen IX + 2 CO2 + 2 L-Methionine + 2 5'-Deoxyadenosine (R06895, EC 1.3.98.3). Catalysed by oxygen-independent coproporphyrinogen III oxidase: hemN (JX580_06350).
Step 9: Protoporphyrinogen IX => Protoporphyrin. Protoporphyrinogen IX + 3 Acceptor <=> Protoporphyrin + 3 Reduced acceptor (R12605, EC 1.3.99.-). Catalysed by protoporphyrinogen IX oxidase: JX580_06085.
Step 10: Protoporphyrin => Heme. Protoporphyrin + Fe2+ <=> Heme + 2 H+ (R00310, EC 4.98.1.1). Catalysed by protoporphyrin/coproporphyrin ferrochelatase: JX580_08895.

Reaction sequence 2
Step 1: Cob(II)yrinate a,c diamide => Adenosyl cobyrinate a,c diamide. 2 ATP + 2 Cob(II)yrinate a,c diamide + [Reduced NADPH---hemoprotein reductase] <=> 2 Triphosphate + 2 Adenosyl cobyrinate a,c diamide + [Oxidized NADPH---hemoprotein reductase] (R12184, EC 2.5.1.17). Catalysed by cob(I)alamin adenosyltransferase: cobO (JX580_07710).
Step 2: Adenosyl cobyrinate a,c diamide => Adenosyl cobyrinate hexaamide. Adenosyl cobyrinate a,c diamide + 4 L-Glutamine + 4 ATP + 4 H2O <=> Adenosyl cobyrinate hexaamide + 4 L-Glutamate + 4 Orthophosphate + 4 ADP (R05225, EC 6.3.5.10). Catalysed by adenosylcobyric acid synthase: JX580_07645.
Step 3: Adenosyl cobyrinate hexaamide => Adenosyl cobinamide. ATP + Adenosyl cobyrinate hexaamide + (R)-1-Aminopropan-2-ol <=> ADP + Orthophosphate + Adenosyl cobinamide (R07302, EC 6.3.1.10). Catalysed by adenosylcobinamide-phosphate synthase: cobD (JX580_07720).
Step 4: Adenosyl cobinamide => Adenosyl cobinamide phosphate. Adenosyl cobinamide + ATP <=> Adenosyl cobinamide phosphate + ADP (R05221, EC 2.7.1.156). Catalysed by adenosylcobinamide kinase / adenosylcobinamide-phosphate guanylyltransferase: cobU (JX580_07750). Alternatively: Adenosyl cobinamide + GTP <=> Adenosyl cobinamide phosphate + GDP (R06558, EC 2.7.1.156). Catalysed by adenosylcobinamide kinase / adenosylcobinamide-phosphate guanylyltransferase: cobU.
* Alternative to steps 3-4: Adenosyl cobyrinate hexaamide => Adenosyl cobinamide phosphate. Adenosyl cobyrinate hexaamide + D-1-Aminopropan-2-ol O-phosphate + ATP <=> Adenosyl cobinamide phosphate + ADP + Orthophosphate (R06529, EC 6.3.1.10). Catalysed by adenosylcobinamide-phosphate synthase: cobD.
Step 5: Adenosyl cobinamide phosphate => Adenosine-GDP-cobinamide. Adenosyl cobinamide phosphate + GTP <=> Adenosine-GDP-cobinamide + Diphosphate (R05222, EC 2.7.7.62). Catalysed by adenosylcobinamide kinase / adenosylcobinamide-phosphate guanylyltransferase: cobU.
Step 6: New starting compound: Dimethylbenzimidazole => N1-(5-Phospho-alpha-D-ribosyl)-5,6-dimethylbenzimidazole. Nicotinate D-ribonucleotide + Dimethylbenzimidazole <=> Nicotinate + N1-(5-Phospho-alpha-D-ribosyl)-5,6-dimethylbenzimidazole + H+ (R04148, EC 2.4.2.21). Catalysed by nicotinate-nucleotide--dimethylbenzimidazole phosphoribosyltransferase: cobT (JX580_07745).
Step 7: N1-(5-Phospho-alpha-D-ribosyl)-5,6-dimethylbenzimidazole => alpha-Ribazole. N1-(5-Phospho-alpha-D-ribosyl)-5,6-dimethylbenzimidazole + H2O <=> alpha-Ribazole + Orthophosphate (R04594, EC 3.1.3.73). Catalysed by alpha-ribazole phosphatase: JX580_07735.
Step 8: Adenosine-GDP-cobinamide + alpha-Ribazole => Cobamide coenzyme. Cobamide coenzyme + GMP <=> Adenosine-GDP-cobinamide + alpha-Ribazole (R05223, EC 2.7.8.26). Catalysed by adenosylcobinamide-GDP ribazoletransferase: cobS (JX580_07730).

Reaction sequence 3
Step 1: L-Glutamyl-tRNA(Glu) => (S)-4-Amino-5-oxopentanoate. Reaction R04109 (JX580_06320), as in step 2 of reaction sequence 1.
Step 2: (S)-4-Amino-5-oxopentanoate => 5-Aminolevulinate. Reaction R02272 (hemL), as in step 3 of reaction sequence 1.
Step 3: 5-Aminolevulinate => Porphobilinogen. Reaction R00036 (hemB), as in step 4 of reaction sequence 1.
Step 4: Porphobilinogen => Hydroxymethylbilane. Reaction R00084 (hemC), as in step 5 of reaction sequence 1.
Step 5: Hydroxymethylbilane => Uroporphyrinogen III. Reaction R03165 (JX580_11760), as in step 6 of reaction sequence 1.
Step 6: Uroporphyrinogen III => Precorrin 2. 2 S-Adenosyl-L-methionine + Uroporphyrinogen III <=> 2 S-Adenosyl-L-homocysteine + Precorrin 2 (R03194, EC 2.1.1.107). Catalysed by uroporphyrin-III C-methyltransferase / precorrin-2 dehydrogenase / sirohydrochlorin ferrochelatase: cobA (JX580_07290).
Step 7: Precorrin 2 => Sirohydrochlorin. Precorrin 2 + NAD+ <=> Sirohydrochlorin + NADH + H+ (R03947, EC 1.3.1.76). Catalysed by uroporphyrin-III C-methyltransferase / precorrin-2 dehydrogenase / sirohydrochlorin ferrochelatase: cobA.
Step 8: Sirohydrochlorin => Siroheme. Siroheme + 2 H+ <=> Fe2+ + Sirohydrochlorin (R02864, EC 4.99.1.4). Catalysed by uroporphyrin-III C-methyltransferase / precorrin-2 dehydrogenase / sirohydrochlorin ferrochelatase: cobA.

Further reactions
* Coproporphyrin III => Fe-coproporphyrin III. Fe-coproporphyrin III + 2 H+ <=> Coproporphyrin III + Fe2+ (R11329, EC 4.99.1.9). Catalysed by protoporphyrin/coproporphyrin ferrochelatase: JX580_08895.
* Cob(I)yrinate a,c diamide => Adenosyl cobyrinate a,c diamide. Cob(I)yrinate a,c diamide + ATP <=> Adenosyl cobyrinate a,c diamide + Triphosphate (R05220, EC 2.5.1.17). Catalysed by cob(I)alamin adenosyltransferase: cobO.
* Uroporphyrinogen I => Coproporphyrinogen I. Uroporphyrinogen I <=> Coproporphyrinogen I + 4 CO2 (R04972, EC 4.1.1.37). Catalysed by uroporphyrinogen decarboxylase: hemE.
* Fe2+ => Fe3+. Oxygen + 4 Fe2+ + 4 H+ <=> 4 Fe3+ + 2 H2O (R00078, EC 1.16.3.1). Catalysed by bacterioferritin: JX580_00580.
* Heme => Biliverdin-IX-delta + Fe2+. Heme + 3 Reduced acceptor + 3 Oxygen <=> Biliverdin-IX-delta + CO + Fe2+ + 3 Acceptor + 3 H2O (R11816, EC 1.14.99.58). Catalysed by heme oxygenase (biliverdin-IX-beta and delta-forming): JX580_11110.
* Heme => Biliverdin-IX-beta + Fe2+. Heme + 3 Reduced acceptor + 3 Oxygen <=> Biliverdin-IX-beta + CO + Fe2+ + 3 Acceptor + 3 H2O (R11817, EC 1.14.99.58). Catalysed by heme oxygenase (biliverdin-IX-beta and delta-forming): JX580_11110.
* Cob(I)alamin => Cobamide coenzyme. ATP + Cob(I)alamin <=> Triphosphate + Cobamide coenzyme (R01492, EC 2.5.1.17). Catalysed by cob(I)alamin adenosyltransferase: cobO.
* Cobinamide => Adenosyl cobinamide. ATP + Cobinamide <=> Triphosphate + Adenosyl cobinamide (R07268, EC 2.5.1.17). Catalysed by cob(I)alamin adenosyltransferase: cobO.

This pathway is Porphyrin metabolism - Thiomicrospira microaerophila.
KEGG pathway tmh00860
Class: Metabolism > Metabolism of cofactors and vitamins

Modules complete in this genome
* Heme biosynthesis, plants and bacteria, glutamate => heme (M00121)
* Cobalamin biosynthesis, cobyrinate a,c-diamide => cobalamin (M00122)
* Siroheme biosynthesis, glutamyl-tRNA => siroheme (M00846)
